Pathway: Vancomycin resistance - Nonomuraea coxensis
KEGG pathway ncx01502
Organism: Nonomuraea coxensis (Prokaryotes > Bacteria > Actinomycetota > Nonomuraea)
Genes are placed on KEGG's reference pathway by orthology. The organism may not use every step.
Class: Human Diseases > Drug resistance: antimicrobial

[Genes]
ddpX1 (Nocox_10295): D-alanyl-D-alanine dipeptidase [K08641; EC 3.4.13.22]
ddpX2 (Nocox_20140): D-alanyl-D-alanine dipeptidase [K08641; EC 3.4.13.22]
ddl1 (Nocox_10675): D-alanine--D-alanine ligase [K01921; EC 6.3.2.4]
ddl2 (Nocox_34970): D-alanine--D-alanine ligase [K01921; EC 6.3.2.4]
ddl3 (Nocox_42450): D-alanine--D-alanine ligase [K01921; EC 6.3.2.4]
alr (Nocox_04480): Alanine racemase [K01775; EC 5.1.1.1]
murF1 (Nocox_10670): UDP-N-acetylmuramoyl-tripeptide--D-alanyl-D-alanine ligase [K01929; EC 6.3.2.10]
murF2 (Nocox_15345): UDP-N-acetylmuramoyl-tripeptide--D-alanyl-D-alanine ligase [K01929; EC 6.3.2.10]
mraY (Nocox_15350): Phospho-N-acetylmuramoyl-pentapeptide-transferase [K01000; EC 2.7.8.13]
murG1 (Nocox_15365): UDP-N-acetylglucosamine--N-acetylmuramyl-(pentapeptide) pyrophosphoryl-undecaprenol N-acetylglucosamine transferase [K02563; EC 2.4.1.227]
murG2 (Nocox_18655): UDP-N-acetylglucosamine--N-acetylmuramyl-(pentapeptide) pyrophosphoryl-undecaprenol N-acetylglucosamine transferase [K02563; EC 2.4.1.227]
Nocox_10660: D-alanyl-D-alanine carboxypeptidase [K07260; EC 3.4.17.14]
noc27 (Nocox_13410): VanY-carboxypeptidase [K07260; EC 3.4.17.14]
Nocox_15240: hypothetical protein [K18353]
